D-xylose degradation in Pseudocercospora fijiensis CIRAD86

Class: Carbohydrate metabolism. Proteins placed by automatic annotation (unreviewed entries).

Other members. Genes: MYCFIDRAFT_187110 (M3B390)
